One subsystem of EMBL GEMs Fibrella aestuarina BUZ 2, a genome-scale metabolic model of Fibrella aestuarina BUZ 2: 3 reactions and 1 gene.
The model file names no subsystems; reactions are grouped by the subsystem or pathway that their identifiers have in BiGG, VMH, KEGG or MetaCyc, so a group may be only a fragment of its pathway.

1. FmnRD dependent monooxygenase  methanesulfonate
   Methanesulfonate + O2 + Flavin mononucleotide reduced -> Formaldehyde + FMN + H+ + H2O + Sulfite  (cytosol)
   Genes: WP_015331095.1

2. FMN dependent monooxygenase  hexanesulfonate
   O2 + Flavin mononucleotide reduced + Hexanesulfonate -> FMN + H+ + H2O + Sulfite + Hexanal  (cytosol)
   Genes: WP_015331095.1

3. FMN dependent monooxygenase  taurine
   O2 + Taurine + Flavin mononucleotide reduced -> FMN + H+ + H2O + Sulfite + Aminoacetaldehyde  (cytosol)
   Genes: WP_015331095.1

Subsystem: Phosphate and sulfur